Valine, leucine and isoleucine degradation in Paenibacillus glucanolyticus 5162
Subsystem of EMBL GEMs Paenibacillus glucanolyticus 5162, a genome-scale metabolic model of Paenibacillus glucanolyticus 5162. It holds 7 reactions and 6 genes.
The model file names no subsystems; reactions are grouped by the subsystem or pathway that their identifiers have in BiGG, VMH, KEGG or MetaCyc, so a group may be only a fragment of its pathway.

1. 3-hydroxyacyl-CoA dehydratase (3-hydroxyisobutyryl-CoA) (mitochondria) (ECOAH12), EC 4.2.1.17
   H2O + 2-Methylprop-2-enoyl-CoA → (S)-3-Hydroxyisobutyryl-CoA  (cytosol)

2. 2 Methylprop 2 enoyl CoA  2 Methylbut 2 enoyl CoA (ECOAH9ir), EC 4.2.1.17
   H2O + Trans-2-Methylbut-2-enoyl-CoA ⇌ (S)-3-Hydroxy-2-methylbutyryl-CoA  (cytosol)

3. 3 hydroxyacyl CoA dehydrogenase  2 Methylacetoacetyl CoA (HACD9), EC 1.1.1.35
   NAD+ + (S)-3-Hydroxy-2-methylbutyryl-CoA ⇌ H+ + NADH + 2-Methyl-3-acetoacetyl-CoA  (cytosol)
   Genes: WP_036644351.1

4. 2-Methylacetyl-CoA thiolase (MACCOAT), EC 2.3.1.9
   CoA + 2-Methyl-3-acetoacetyl-CoA → Acetyl-CoA + Propanoyl-CoA  (cytosol)
   Genes: WP_036644353.1

5. 2-oxoisovalerate dehydrogenase (acylating; 4-methyl-2-oxopentaoate) (OIVD1r), EC 1.2.1.25
   4-Methyl-2-oxopentanoate + CoA + NAD+ → CO2 + NADH + Isovaleryl-CoA  (cytosol)
   Genes: WP_006209393.1 and WP_006209394.1 and WP_006209395.1 and WP_036636783.1

6. 2-oxoisovalerate dehydrogenase (acylating; 3-methyl-2-oxobutanoate) (OIVD2), EC 1.2.1.25
   3-Methyl-2-oxobutanoate + CoA + NAD+ → CO2 + NADH + Isobutyryl-CoA  (cytosol)
   Genes: WP_006209393.1 and WP_006209394.1 and WP_006209395.1 and WP_036636783.1

7. 2-oxoisovalerate dehydrogenase (acylating; 3-methyl-2-oxopentanoate) (OIVD3), EC 1.2.1.25
   (S)-3-Methyl-2-oxopentanoate + CoA + NAD+ → CO2 + NADH + 2-Methylbutanoyl-CoA  (cytosol)
   Genes: WP_006209393.1 and WP_006209394.1 and WP_006209395.1 and WP_036636783.1

Genes: WP_036644351.1, WP_036644353.1, WP_006209393.1, WP_006209394.1, WP_006209395.1, WP_036636783.1